Glycerophospholipid metabolism in Acetivibrio saccincola

Class: Membrane lipid metabolism. Proteins placed by automatic annotation (unreviewed entries).

Member: glycerol-3-phosphate dehydrogenase [NAD(P)(+)] (EC 1.1.1.94); glycerol-3-phosphate dehydrogenase (NAD(+)) (EC 1.1.1.8). Genes: gpsA (HVS_10805, A0A2K9E8Y1)
  sn-glycerol 3-phosphate + NAD(+) = dihydroxyacetone phosphate + NADH + H(+) [RHEA:11092]
  sn-glycerol 3-phosphate + NADP(+) = dihydroxyacetone phosphate + NADPH + H(+) [RHEA:11096]
